# Cadherin signaling - Hydra vulgaris (swiftwater hydra)
KEGG pathway hmg04519
Organism: Hydra vulgaris (swiftwater hydra) (Eukaryotes > Animals > other Eumetazoa > Cnidarians)
Derived from the reference map by orthology, which does not show that the pathway is active here.

[Interactions and regulation (reference wiring, genes placed by orthology)]
  The complex of LOC101241352 + LOC100213024 activates LOC100204890 group (LOC100204890, LOC100215979, LOC100201109, LOC100198816, LOC100203283, LOC100199620, LOC100208227).
  LOC100204890 group activates LOC100202036/LOC100206987.
  hywnt16 group (hywnt16, hywnt1, hywnt7, hywnt9/10a, hywnt5a, hywnt9/10b, hywnt9/10c, hywnt8, hywnt11, LOC100203050) activates the complex of LOC100198100/LOC100198234 + hyfzd5/8/LOC100204108/LOC100192247.
  The complex of LOC100198100/LOC100198234 + hyfzd5/8/LOC100204108/LOC100192247 activates LOC100205784.
  LOC100205784 inhibits the complex of LOC100203080 + LOC100206389 + LOC100203938.
  ctnnb1 indirectly activates ctnnb1.
  ctnnb1 activates the complex of LOC100199257 + LOC100203474.
  LOC101239170 activates LOC100204156 and LOC100206675.
  LOC100200732 group (LOC100200732, LOC100204217, LOC100207737, LOC105849760) activates LOC100201834.
  LOC100201834 indirectly activates LOC100207607.
  LOC100203080 inhibits ctnnb1 by phosphorylation.
  LOC100206389 activates the complex of LOC100203080 + LOC100203938 + LOC100210081.
  LOC100201659/LOC100199247/LOC100215556 binds LOC100202036/LOC100206987.
  LOC100215850 activates the complex of LOC105843465 + LOC100202669.
  The complex of LOC105843465 + LOC100202669 inhibits the complex of LOC100210210/LOC105843218/LOC105844273 + LOC101235712 by phosphorylation.
  LOC101239329 activates the complex of LOC101240885 + LOC100198643.
  The complex of LOC101240885 + LOC100198643 activates LOC105843465 by phosphorylation.
  LOC100213114 activates LOC100204895 by phosphorylation.
  The complex of LOC101241352 + LOC100213024 activates LOC100204890 group.
  LOC100202036/LOC100206987 indirectly activates LOC105846133 group (LOC105846133, LOC105846617, LOC100201086, LOC100205004, LOC100212183, LOC101237216, LOC105846613).
  LOC100198779 activates LOC100192302 group (LOC100192302, LOC100206773, LOC100209445, LOC100210556, LOC105845433).
  hywnt16 group activates the complex of LOC100198100/LOC100198234 + hyfzd5/8/LOC100204108/LOC100192247.
  The complex of LOC100198100/LOC100198234 + hyfzd5/8/LOC100204108/LOC100192247 indirectly activates ctnnb1.
  ctnnb1 activates the complex of LOC100199257 + LOC100203474.
  LOC100213040/LOC100213514/LOC101237052 binds LOC100204612/LOC100210072.
  LOC100204612/LOC100210072 binds the complex of LOC100198221/LOC100215877 + LOC100209327 and LOC100211299.
  LOC100199713 activates LOC100208566/LOC100210321/LOC100210408.
  hywnt5a/hywnt11 activates hyfzd5/8/LOC100204108/LOC100192247.
  hyfzd5/8/LOC100204108/LOC100192247 activates the complex of LOC100205784 + LOC101237325.
  The complex of LOC100205784 + LOC101237325 activates LOC100201451.
  The complex of LOC100205784 + LOC101237325 indirectly activates LOC100206675.
  LOC100201451 dissociates from LOC100200732 group.
  LOC100200732 group indirectly activates LOC100201400.
  LOC100206675 indirectly activates LOC100201400.

[Genes]
  LOC101239170 (101239170): guanine nucleotide exchange factor VAV2 isoform X1 [K05730]
  LOC100204156 (100204156): cell division control protein 42 homolog isoform X1 [K04393]
  LOC100206675 (100206675): ras-related C3 botulinum toxin substrate 1 isoform X1 [K04392]
  LOC100200732 (100200732): ras-like GTP-binding protein Rho1 [K04513]
  LOC100204217 (100204217): ras-like GTP-binding protein RHO [K04513]
  LOC100207737 (100207737): ras-like GTP-binding protein Rho1 [K04513]
  LOC105849760 (105849760): ras-like GTP-binding protein RHO [K04513]
  LOC100201834 (100201834): rho-associated protein kinase 2 isoform X1 [K17388; EC 2.7.11.39]
  ctnnb1 (100192284): beta-catenin [K02105]
  hywnt7 (100214868): protein Wnt-2b [K00182]
  hywnt9/10a (100215038): protein Wnt-1 [K00182]
  LOC100203050 (100203050): proto-oncogene Wnt-3-like precursor [K00312]
  hywnt16 (100207084): protein Wnt-4 isoform X1 [K00408]
  hywnt5a (100202930): secreted signaling factor Wnt5a [K00444]
  hywnt9/10b (100198339): protein Wnt-7b isoform X1 [K00572]
  hywnt9/10c (100214773): protein Wnt-1 [K00572]
  hywnt8 (100200795): secreted signaling factor Wnt8 precursor [K00714]
  hywnt11 (100197163): protein Wnt-4 [K01384]
  hywnt1 (100204240): protein Wnt-1 isoform X1 [K03209]
  LOC100192247 (100192247): frizzled-4 [K02354]
  hyfzd5/8 (100192248): frizzled5/8 precursor [K02375]
  LOC100204108 (100204108): frizzled-1-like precursor [K02432]
  LOC100198100 (100198100): low-density lipoprotein receptor-related protein 6 isoform X1 [K03068]
  LOC100198234 (100198234): low-density lipoprotein receptor-related protein 6 isoform X1 [K03068]
  LOC100205784 (100205784): segment polarity protein dishevelled homolog DVL-3-like [K02353]
  LOC100203080 (100203080): glycogen synthase kinase-3 beta-like [K03083; EC 2.7.11.26]
  LOC100206389 (100206389): uncharacterized protein LOC100206389 isoform X1 [K02157]
  LOC100203938 (100203938): uncharacterized protein LOC100203938 isoform X1 [K02085]
  LOC100199257 (100199257): transcription factor 7-like 2 [K04491]
  LOC100203474 (100203474): histone acetyltransferase p300 isoform X1 [K04498; EC 2.3.1.48]
  LOC100207607 (100207607): inhibitor of nuclear factor kappa-B kinase subunit beta isoform X1 [K04467; EC 2.7.11.10]
  LOC100215850 (100215850): protein KIBRA isoform X3 [K16685]
  LOC101239329 (101239329): merlin isoform X1 [K16684]
  LOC100202669 (100202669): MOB kinase activator 1B [K06685]
  LOC105843465 (105843465): serine/threonine-protein kinase Warts [K08791; EC 2.7.11.1]
  LOC100198643 (100198643): serine/threonine-protein kinase 3/4 isoform X1 [K04412]
  LOC101240885 (101240885): uncharacterized protein LOC101240885 isoform X1 [K16686]
  LOC101235712 (101235712): transcriptional coactivator YAP1-like [K16687]
  LOC100210210 (100210210): transcriptional enhancer factor TEF-1 isoform X1 [K09448]
  LOC105843218 (105843218): uncharacterized protein LOC105843218 [K09448]
  LOC105844273 (105844273): uncharacterized protein LOC105844273 [K09448]
  LOC100202036 (100202036): actin, non-muscle 6.2 [K05692]
  LOC100206987 (100206987): actin, non-muscle 6.2-like [K05692]
  LOC100201659 (100201659): afadin isoform X1 [K05702]
  LOC100199247 (100199247): vinculin isoform X1 [K05700]
  LOC100215556 (100215556): alpha-actinin [K05699]
  LOC100199016 (100199016): fibroblast growth factor receptor 1 isoform X1 [K04362; EC 2.7.10.1]
  LOC100214305 (100214305): vascular endothelial growth factor receptor 2 isoform X1 [K05098; EC 2.7.10.1]
  LOC100214733 (100214733): putative insulin-like peptide receptor precursor [K05087; EC 2.7.10.1]
  LOC100209445 (100209445): ras-like protein RAS1 [K07827]
  LOC100210556 (100210556): GTPase NRas [K07827]
  LOC105845433 (105845433): uncharacterized protein LOC105845433 [K07827]
  LOC100192302 (100192302): ras-like protein RAS2 isoform X1 [K07830]
  LOC100206773 (100206773): GTP-binding protein Di-Ras1 [K07830]
  LOC100213114 (100213114): dual specificity mitogen-activated protein kinase kinase 1 isoform X1 [K04369; EC 2.7.12.2]
  LOC100204895 (100204895): mitogen-activated protein kinase 1 isoform X1 [K04371; EC 2.7.11.24]
  LOC100198779 (100198779): leucine-rich repeat protein soc-2 homolog [K19613]
  LOC100201221 (100201221): 14-3-3 protein zeta-like [K16197]
  LOC100209847 (100209847): 14-3-3-like protein isoform X1 [K06630]
  LOC100199424 (100199424): 14-3-3-like protein 1 [K16198]
  LOC100212336 (100212336): 14-3-3 protein gamma-like [K16198]
  LOC101241352 (101241352): nck-associated protein 1 homolog isoform X1 [K05750]
  LOC100213024 (100213024): cytoplasmic FMR1-interacting protein 1 homolog isoform X1 [K05749]
  LOC100199620 (100199620): actin-related protein 2 isoform X1 [K17260]
  LOC100203283 (100203283): actin-related protein 3 isoform X1 [K18584]
  LOC100198816 (100198816): actin-related protein 2/3 complex subunit 1A-A isoform X1 [K05757]
  LOC100208227 (100208227): actin-related protein 2/3 complex subunit 2 isoform X2 [K05758]
  LOC100201109 (100201109): actin-related protein 2/3 complex subunit 3 isoform X1 [K05756]
  LOC100215979 (100215979): actin-related protein 2/3 complex subunit 4 [K05755]
  LOC100204890 (100204890): actin-related protein 2/3 complex subunit 5-A isoform X1 [K05754]
  LOC100192269 (100192269): focal adhesion kinase 1 isoform X1 [K05725; EC 2.7.10.2]
  LOC100210081 (100210081): casein kinase I isoform X1 [K08957; EC 2.7.11.1]
  LOC100208233 (100208233): disintegrin and metalloproteinase domain-containing protein 10 isoform X1 [K06704; EC 3.4.24.81]
  LOC100215515 (100215515): disintegrin and metalloproteinase domain-containing protein 10 isoform X1 [K06704; EC 3.4.24.81]
  LOC100197650 (100197650): presenilin-1 isoform X1 [K04505; EC 3.4.23.-]
  LOC100208710 (100208710): gamma-secretase subunit PEN-2 [K06170]
  LOC101235065 (101235065): nicastrin isoform X1 [K06171]
  LOC100209823 (100209823): gamma-secretase subunit Aph-1 [K06172]
  LOC100197630 (100197630): serine/threonine-protein phosphatase PP1-beta catalytic subunit [K06269; EC 3.1.3.16]
  LOC100198416 (100198416): serine/threonine-protein phosphatase alpha-2 isoform [K06269; EC 3.1.3.16]
  LOC100209657 (100209657): uncharacterized protein LOC100209657 isoform X1 [K06269; EC 3.1.3.16]
  LOC100206606 (100206606): tyrosine-protein kinase RYK isoform X1 [K05128; EC 2.7.10.1]
  LOC100209157 (100209157): mitogen-activated protein kinase 14 isoform X1 [K04441; EC 2.7.11.24]
  LOC100212645 (100212645): mitogen-activated protein kinase 14 isoform X1 [K04441; EC 2.7.11.24]
  LOC100201086 (100201086): gamma-aminobutyric acid receptor subunit beta-3 isoform X1 [K05181]
  LOC100205004 (100205004): gamma-aminobutyric acid receptor subunit beta-2 isoform X1 [K05181]
  LOC100212183 (100212183): gamma-aminobutyric acid receptor subunit beta-2 isoform X1 [K05181]
  LOC101237216 (101237216): gamma-aminobutyric acid receptor subunit pi isoform X1 [K05181]
  LOC105846613 (105846613): gamma-aminobutyric acid receptor subunit pi isoform X1 [K05181]
  LOC105846133 (105846133): gamma-aminobutyric acid receptor subunit rho-3 isoform X1 [K05190]
  LOC105846617 (105846617): gamma-aminobutyric acid receptor subunit delta isoform X1 [K05190]
  LOC100198195 (100198195): myosin-VIIa isoform X1 [K10359]
  LOC100207479 (100207479): unconventional myosin-Id isoform X1 [K10356]
  LOC100211911 (100211911): unconventional myosin-Ie isoform X1 [K10356]
  LOC100212949 (100212949): unconventional myosin-Ia isoform X1 [K10356]
  LOC100201057 (100201057): LHFPL tetraspan subfamily member 2 protein [K23893]
  LOC100210491 (100210491): transmembrane channel-like protein 7 isoform X1 [K21988]
  LOC101236585 (101236585): transmembrane channel-like protein 7 isoform X3 [K21988]
  LOC100213040 (100213040): protocadherin-23 [K16507]
  LOC100213514 (100213514): protocadherin Fat 4 isoform X1 [K16507]
  LOC101237052 (101237052): uncharacterized protein LOC101237052 isoform X1 [K16507]
  LOC100204612 (100204612): protocadherin Fat 4 isoform X1 [K16669]
  LOC100210072 (100210072): protocadherin Fat 4 isoform X1 [K16669]
  LOC100198221 (100198221): uncharacterized protein LOC100198221 isoform X1 [K06095]
  LOC100215877 (100215877): multiple PDZ domain protein isoform X1 [K06095]
  LOC100209327 (100209327): protein PALS1 isoform X1 [K06091]
  LOC100211299 (100211299): egg-laying defective protein 27 isoform X1 [K05628]
  LOC100199713 (100199713): vang-like protein 2-B [K04510]
  LOC100208566 (100208566): testin isoform X1 [K04511]
  LOC100210321 (100210321): testin isoform X1 [K04511]
  LOC100210408 (100210408): prickle planar cell polarity protein 3 isoform X1 [K04511]
  LOC101237325 (101237325): ankycorbin isoform X1 [K21435]
  LOC100201451 (100201451): disheveled-associated activator of morphogenesis 2 isoform X1 [K04512]
  LOC100201400 (100201400): stress-activated protein kinase JNK-like [K04440; EC 2.7.11.24]
